Organism: Mycolicibacterium vanbaalenii PYR-1. Proteins placed by automatic annotation (unreviewed entries).

Sub-pathway: L-valine from pyruvate
Step 1 of 4: acetolactate synthase (EC 2.2.1.6). Genes: Mvan_1352 (A1T4T6), Mvan_2122 (A1T6Y7), Mvan_2123 (A1T6Y8), Mvan_4019 (A1TC96), Mvan_4954 (A1TEX6), Mvan_5213 (A1TFN4)
  2 pyruvate + H(+) = (2S)-2-acetolactate + CO2 [RHEA:25249]
Step 3 of 4: dihydroxy-acid dehydratase (EC 4.2.1.9). Genes: ilvD (Mvan_1161, A1T496)
  (2R)-2,3-dihydroxy-3-methylbutanoate = 3-methyl-2-oxobutanoate + H2O [RHEA:24809]
  (2R,3R)-2,3-dihydroxy-3-methylpentanoate = (S)-3-methyl-2-oxopentanoate + H2O [RHEA:27694]
Step 3 of 4: dihydroxy-acid dehydratase (EC 4.2.1.9). Genes: ilvD (Mvan_0173, A1T1H4)
  (2R,3R)-2,3-dihydroxy-3-methylpentanoate = (S)-3-methyl-2-oxopentanoate + H2O [RHEA:27694]
  (2R)-2,3-dihydroxy-3-methylbutanoate = 3-methyl-2-oxobutanoate + H2O [RHEA:24809]
Step 4 of 4: branched-chain-amino-acid transaminase (EC 2.6.1.42). Genes: Mvan_3573 (A1TB17)
  L-valine + 2-oxoglutarate = 3-methyl-2-oxobutanoate + L-glutamate [RHEA:24813]
  L-leucine + 2-oxoglutarate = 4-methyl-2-oxopentanoate + L-glutamate [RHEA:18321]
  L-isoleucine + 2-oxoglutarate = (S)-3-methyl-2-oxopentanoate + L-glutamate [RHEA:24801]

Pathway: L-valine biosynthesis (amino-acid biosynthesis) in Mycolicibacterium vanbaalenii PYR-1.
